Organism: Chenopodium quinoa
Source: MapMan bin assignment (PLAZA 5.0)

Genes assigned to this bin (4):
AUR62016180, LOC110692975, AUR62042014, LOC110713125

MapMan bin: Protein modification > phosphorylation > AGC protein kinase superfamily > protein kinase (MAST)
Identifier: 18.4.6.1
Parent bin: Protein modification > phosphorylation > AGC protein kinase superfamily
